Organism: Paenibacillus nanensis. Proteins placed by automatic annotation (unreviewed entries).

Member: cytochrome-c oxidase (EC 7.1.1.9). Genes: ctaD (D3P08_18630, A0A3A1UQR9)
  4 Fe(II)-[cytochrome c] + O2 + 8 H(+)(in) = 4 Fe(III)-[cytochrome c] + 2 H2O + 4 H(+)(out) [RHEA:11436]

Pathway: oxidative phosphorylation (energy metabolism) in Paenibacillus nanensis.
